RNA degradation - Pieris brassicae (large cabbage white)
KEGG pathway pbx03018
Organism: Pieris brassicae (large cabbage white) (Eukaryotes > Animals > Insects > Lepidoptera)
The steps and any description are KEGG's general ones. This genome's genes are matched to them by orthology.
Class: Genetic Information Processing > Folding, sorting and degradation

[Interactions and regulation (reference wiring, genes placed by orthology)]
PAN2 binds PAN3.
Pabp binds Tob.
Pabp activates PAN3 by binding.
Pabp activates 123715058 [CNOT7_8]/123715573 [CNOT7_8].

[Genes]
Dcps (123720445): m7GpppX diphosphatase [K12584; EC 3.6.1.59]
Csl4 (123715727): exosome complex component CSL4 [K07573]
Rrp4 (123706818): exosome complex component RRP4 [K03679]
Rrp40 (123709629): exosome complex component RRP40 [K03681]
123715721: exosome complex component RRP43-like [K12586]
123714243: exosome complex component MTR3-like isoform X1 [K12587]
Rrp42 (123716054): exosome complex component RRP42 [K12589]
Ski6 (123710895): exosome complex component RRP41 [K11600]
Rrp46 (123720148): exosome complex component RRP46 [K12590]
Rrp45 (123711887): exosome complex component RRP45 [K03678]
123706930: non-canonical poly(A) RNA polymerase protein Trf4-1-like [K03514; EC 2.7.7.19]
Mtr4 (123716753): exosome RNA helicase MTR4 [K12598; EC 5.6.2.6]
tst (123716149): helicase SKI2W [K12599; EC 5.6.2.6]
123706844: WD repeat-containing protein 61-like isoform X1 [K12602]
123707026: WD repeat-containing protein 61-like [K12602]
twin (123712065): CCR4-NOT transcription complex subunit 6 isoform X1 [K12603; EC 3.1.13.4]
Not1 (123718774): CCR4-NOT transcription complex subunit 1 isoform X1 [K12604]
Rga (123710053): CCR4-NOT transcription complex subunit 2-like isoform X1 [K12605]
Not3 (123709206): CCR4-NOT transcription complex subunit 3 isoform X1 [K12580]
123715058: CCR4-NOT transcription complex subunit 7 [K12581]
123715573: CCR4-NOT transcription complex subunit 7-like isoform X1 [K12581]
Rcd-1 (123711809): CCR4-NOT transcription complex subunit 9 [K12606]
Tob (123711087): protein Tob1 [K14443]
Pabp (123716514): polyadenylate-binding protein 1-A [K13126]
PAN2 (123710080): PAN2-PAN3 deadenylation complex catalytic subunit PAN2 isoform X1 [K12571; EC 3.1.13.4]
PAN3 (123718384): PAN2-PAN3 deadenylation complex subunit PAN3 [K12572]
DCP1 (123709251): mRNA-decapping enzyme 1B [K12611; EC 3.-.-.-]
DCP2 (123706807): m7GpppN-mRNA hydrolase [K12613; EC 3.6.1.62]
me31B (123720018): ATP-dependent RNA helicase me31b isoform X1 [K12614; EC 5.6.2.7]
Ge-1 (123708135): enhancer of mRNA-decapping protein 4 isoform X1 [K12616]
pcm (123714017): 5'-3' exoribonuclease 1 isoform X1 [K12618; EC 3.1.13.-]
Rat1 (123720176): 5'-3' exoribonuclease 2 homolog [K12619; EC 3.1.13.-]
LSm1 (123713004): U6 snRNA-associated Sm-like protein LSm1 [K12620]
123717247: U6 snRNA-associated Sm-like protein LSm2 [K12621]
LSm3 (123711501): U6 snRNA-associated Sm-like protein LSm3 [K12622]
123715184: U6 snRNA-associated Sm-like protein LSm4 [K12623]
123707984: U6 snRNA-associated Sm-like protein LSm5 [K12624]
123711145: U6 snRNA-associated Sm-like protein LSm6 [K12625]
LSm7 (123713001): U6 snRNA-associated Sm-like protein LSm7 [K12626]
123714751: U6 snRNA-associated Sm-like protein LSm8 [K12627]
Eno (123710068): enolase [K01689; EC 4.2.1.11]
123718387: enolase-like [K01689; EC 4.2.1.11]
PNPase (123706578): polyribonucleotide nucleotidyltransferase 1, mitochondrial [K00962; EC 2.7.7.8]
Pfk (123716067): ATP-dependent 6-phosphofructokinase isoform X1 [K00850; EC 2.7.1.11]
Hsc70-5 (123718001): heat shock 70 kDa protein cognate 5 [K04043]
123713014: heat shock protein 60A-like [K04077; EC 5.6.1.7]
123720297: 63 kDa chaperonin, mitochondrial-like [K04077; EC 5.6.1.7]
